A KEGG organism pathway
Organism: Leptolyngbya sp. NIES-3755 (Prokaryotes > Bacteria > Cyanobacteriota > Leptolyngbya)
The steps and any description are KEGG's general ones. This genome's genes are matched to them by orthology.

Reaction sequence 1 (genes listed for only part of it):
(1) 5-Phospho-alpha-D-ribose 1-diphosphate <=> 1-(5-Phospho-D-ribosyl)-ATP. 1-(5-Phospho-D-ribosyl)-ATP + Diphosphate <=> ATP + 5-Phospho-alpha-D-ribose 1-diphosphate (R01071, EC 2.4.2.17). Catalysed by ATP phosphoribosyltransferase: LEP3755_38960; ATP phosphoribosyltransferase regulatory subunit: LEP3755_22060.
(2) 1-(5-Phospho-D-ribosyl)-ATP => Phosphoribosyl-AMP. 1-(5-Phospho-D-ribosyl)-ATP + H2O <=> Phosphoribosyl-AMP + Diphosphate (R04035, EC 3.6.1.31). Catalysed by phosphoribosyl-AMP cyclohydrolase / phosphoribosyl-ATP pyrophosphohydrolase: LEP3755_16050.
(3) Phosphoribosyl-AMP => 5-(5-Phospho-D-ribosylaminoformimino)-1-(5-phosphoribosyl)-imidazole-4-carboxamide. Phosphoribosyl-AMP + H2O <=> 5-(5-Phospho-D-ribosylaminoformimino)-1-(5-phosphoribosyl)-imidazole-4-carboxamide (R04037, EC 3.5.4.19). Catalysed by phosphoribosyl-AMP cyclohydrolase / phosphoribosyl-ATP pyrophosphohydrolase: LEP3755_16050.
(4) 5-(5-Phospho-D-ribosylaminoformimino)-1-(5-phosphoribosyl)-imidazole-4-carboxamide <=> N-(5'-Phospho-D-1'-ribulosylformimino)-5-amino-1-(5''-phospho-D-ribosyl)-4-imidazolecarboxamide (R04640, EC 5.3.1.16). Catalysed by phosphoribosylformimino-5-aminoimidazole carboxamide ribotide isomerase: LEP3755_52520.
(5) N-(5'-Phospho-D-1'-ribulosylformimino)-5-amino-1-(5''-phospho-D-ribosyl)-4-imidazolecarboxamide => D-erythro-1-(Imidazol-4-yl)glycerol 3-phosphate. N-(5'-Phospho-D-1'-ribulosylformimino)-5-amino-1-(5''-phospho-D-ribosyl)-4-imidazolecarboxamide + L-Glutamine <=> D-erythro-1-(Imidazol-4-yl)glycerol 3-phosphate + 1-(5'-Phosphoribosyl)-5-amino-4-imidazolecarboxamide + L-Glutamate (R04558, EC 4.3.2.10). Catalysed by imidazole glycerol-phosphate synthase subunit HisF: LEP3755_16140; imidazole glycerol-phosphate synthase subunit HisH: LEP3755_17690.
(6) D-erythro-1-(Imidazol-4-yl)glycerol 3-phosphate => 3-(Imidazol-4-yl)-2-oxopropyl phosphate. D-erythro-1-(Imidazol-4-yl)glycerol 3-phosphate <=> 3-(Imidazol-4-yl)-2-oxopropyl phosphate + H2O (R03457, EC 4.2.1.19). Catalysed by imidazoleglycerol-phosphate dehydratase: LEP3755_10010.
(7) 3-(Imidazol-4-yl)-2-oxopropyl phosphate <=> L-Histidinol phosphate. L-Histidinol phosphate + 2-Oxoglutarate <=> 3-(Imidazol-4-yl)-2-oxopropyl phosphate + L-Glutamate (R03243, EC 2.6.1.9). Catalysed by histidinol-phosphate aminotransferase: LEP3755_23550, LEP3755_18220.
(8) L-Histidinol phosphate => L-Histidinol. Reaction R03013. No gene is listed for this step.
(9) L-Histidinol => L-Histidinal. L-Histidinol + NAD+ <=> L-Histidinal + NADH + H+ (R03012, EC 1.1.1.23). Catalysed by histidinol dehydrogenase: LEP3755_22180.
(10) L-Histidinal => L-Histidine. L-Histidinal + H2O + NAD+ <=> L-Histidine + NADH + H+ (R01163, EC 1.1.1.23). Catalysed by histidinol dehydrogenase: LEP3755_22180.

Further reactions:
- L-Histidine => Hercynine. L-Histidine + 3 S-Adenosyl-L-methionine + H+ <=> Hercynine + 3 S-Adenosyl-L-homocysteine (R01169, EC 2.1.1.44). Catalysed by L-histidine Nalpha-methyltransferase: LEP3755_31680.

Name of this pathway: Histidine metabolism - Leptolyngbya sp. NIES-3755
KEGG pathway len00340
Class: Metabolism > Amino acid metabolism
